One subsystem of Gut microbiome atlas model msp_0394, a genome-scale metabolic model of unclassified Parabacteroides (metagenomic species pangenome msp_0394): 11 reactions.
The model file names no subsystems; reactions are grouped by the subsystem or pathway that their identifiers have in BiGG, VMH, KEGG or MetaCyc, so a group may be only a fragment of its pathway.

- 3 H2O + GTP => PPi + Formate + H+ + 2,5-Diamino-6-(5'-phosphoribosylamino)-4-pyrimidineone in the cytosol. GTP 7,8-8,9-dihydrolase (pyrophosphate-forming) (EC 3.5.4.25), no gene assigned.
- H2O + H+ + 2,5-Diamino-6-(5'-phosphoribosylamino)-4-pyrimidineone => NH3 + 5-Amino-6--5-phosphoribosylaminouracil in the cytosol. 2,5-Diamino-6-hydroxy-4-(5-phosphoribosylamino)-pyrimidine (EC 3.5.4.26), no gene assigned.
- NADPH + H+ + 5-Amino-6--5-phosphoribosylaminouracil => NADP + 5-Amino-6--5-phosphoribitylaminouracil in the cytosol. 5-amino-6-(5-phosphoribitylamino)uracil:NADP+ 1'-oxidoreductase (EC 1.1.1.193), no gene assigned.
- H2O + 5-Amino-6--5-phosphoribitylaminouracil => Phosphate + H+ + 4--1-D-Ribitylamino-5-aminouracil in the cytosol. pyrimidine phosphatase (EC 3.1.3.-), no gene assigned.
- 4--1-D-Ribitylamino-5-aminouracil + 3-4-dihydroxy-2-butanone4-phosphate <=> 2 H2O + Phosphate + H+ + 6-7-Dimethyl-8--1-D-ribityllumazine in the cytosol. 6,7-Dimethyl-8-(1-D-ribityl)lumazine:6,7-dimethyl-8-(1-D-ribityl) (EC 2.5.1.9), no gene assigned.
- 2 6-7-Dimethyl-8--1-D-ribityllumazine => Riboflavin + 4--1-D-Ribitylamino-5-aminouracil in the cytosol. 6,7-Dimethyl-8-(1-D-ribityl)lumazine:6,7-dimethyl-8-(1-D-ribityl) (EC 2.5.1.9), no gene assigned.
- ATP + Riboflavin => ADP + FMN in the cytosol. ATP:riboflavin 5'-phosphotransferase (EC 2.7.1.26), no gene assigned.
- AMP + FMN => H2O + FAD in the cytosol. FAD nucleotidohydrolase (EC 3.6.1.9, 3.6.1.18), no gene assigned.
- ATP + FMN => PPi + FAD in the cytosol. ATP:FMN adenylyltransferase (EC 2.7.7.2), no gene assigned.
- H2O + FMN => Phosphate + H+ + Riboflavin in the cytosol. Riboflavin-5-phosphate phosphohydrolase (acid optimum) (EC 3.1.3.2), no gene assigned.
- D-Ribulose5-phosphate => Formate + H+ + 3-4-dihydroxy-2-butanone4-phosphate in the cytosol. 3,4-Dihydroxy-2-butanone 4-phosphate synthase (EC 4.1.99.12), no gene assigned.

Subsystem: Riboflavin metabolism